Organism: Sulfurimonas denitrificans DSM 1251. Proteins placed by automatic annotation (unreviewed entries).

Sub-pathway: L-histidine from 5-phospho-alpha-D-ribose 1-diphosphate
Step 3 of 9: phosphoribosyl-AMP cyclohydrolase (EC 3.5.4.19); phosphoribosyl-ATP diphosphatase (EC 3.6.1.31). Genes: hisI (Suden_1875, Q30PD2)
  1-(5-phospho-beta-D-ribosyl)-5'-AMP + H2O = 1-(5-phospho-beta-D-ribosyl)-5-[(5-phospho-beta-D-ribosylamino)methylideneamino]imidazole-4-carboxamide [RHEA:20049]
  1-(5-phospho-beta-D-ribosyl)-ATP + H2O = 1-(5-phospho-beta-D-ribosyl)-5'-AMP + diphosphate + H(+) [RHEA:22828]
Step 8 of 9: histidinol-phosphatase (EC 3.1.3.15). Genes: Suden_1866 (Q30PE1)
  L-histidinol phosphate + H2O = L-histidinol + phosphate [RHEA:14465]

Pathway: L-histidine biosynthesis (amino-acid biosynthesis) in Sulfurimonas denitrificans DSM 1251.
